# Protein homeostasis > ubiquitin-proteasome system > 26S proteasome > 20S core particle > assembly > PAC3-PAC4 assembly chaperone dimer

Organism: Manihot esculenta
Source: MapMan bin assignment (MapMan store resource 540)

Protein homeostasis > ubiquitin-proteasome system > 26S proteasome > 20S core particle > assembly > PAC3-PAC4 assembly chaperone dimer > component PAC3 (1):
- LOC110604961 (uncharacterized LOC110604961)

Protein homeostasis > ubiquitin-proteasome system > 26S proteasome > 20S core particle > assembly > PAC3-PAC4 assembly chaperone dimer > component PAC4 (1):
LOC110610551

Identifier: 19.2.5.1.3.2
Parent bin: Protein homeostasis > ubiquitin-proteasome system > 26S proteasome > 20S core particle > assembly
Child terms with annotated genes: Protein homeostasis > ubiquitin-proteasome system > 26S proteasome > 20S core particle > assembly > PAC3-PAC4 assembly chaperone dimer > component PAC3 (1); Protein homeostasis > ubiquitin-proteasome system > 26S proteasome > 20S core particle > assembly > PAC3-PAC4 assembly chaperone dimer > component PAC4 (1)
